Pentose and glucuronate interconversions in Mycobacterium wolinskyi ATCC 700010
Subsystem of EMBL GEMs Mycobacterium wolinskyi ATCC 700010, a genome-scale metabolic model of Mycobacterium wolinskyi ATCC 700010. It holds 3 reactions and 3 genes.
The model file names no subsystems; reactions are grouped by the subsystem or pathway that their identifiers have in BiGG, VMH, KEGG or MetaCyc, so a group may be only a fragment of its pathway.

1. Ribitol transport in via proton symporter
   H+ [extracellular space] + Ribitol [extracellular space] => H+ [cytosol] + Ribitol [cytosol]

2. Ribitol dehydrogenase, EC 1.1.1.56
   NAD+ + Ribitol <=> H+ + NADH + D-Ribulose  (cytosol)
   Genes: WP_085144105.1 or WP_085145737.1

3. RBK Dr, EC 2.7.1.16, 2.7.1.47
   ATP + D-Ribulose => ADP + H+ + D-Ribulose 5-phosphate  (cytosol)
   Genes: WP_085145679.1

Genes: WP_085145679.1, WP_085144105.1, WP_085145737.1